# Cyanoamino acid metabolism - Spirosoma pollinicola
KEGG pathway spir00460
Organism: Spirosoma pollinicola (Prokaryotes > Bacteria > Bacteroidota > Spirosoma)
Projected from a reference pathway through KEGG orthologs, so not all of it need apply to this organism.
Class: Metabolism > Metabolism of other amino acids

Reactions:
* alpha-Aminopropiononitrile => Alanine. alpha-Aminopropiononitrile + 2 H2O <=> Alanine + Ammonia (R03542, EC 3.5.5.1). Catalysed by nitrilase: CWM47_14150.
* gamma-Amino-gamma-cyanobutanoate => Glutamate. gamma-Amino-gamma-cyanobutanoate + 2 H2O <=> Glutamate + Ammonia (R01887, EC 3.5.5.1). Catalysed by nitrilase: CWM47_14150.
* L-Asparagine => L-Aspartate. L-Asparagine + H2O <=> L-Aspartate + Ammonia (R00485, EC 3.5.1.1). Catalysed by L-asparaginase: CWM47_33750.
* 3-Cyano-L-alanine => gamma-Glutamyl-beta-cyanoalanine. 3-Cyano-L-alanine + L-Glutamate <=> gamma-Glutamyl-beta-cyanoalanine + H2O (R03970, EC 2.3.2.2). Catalysed by gamma-glutamyltranspeptidase / glutathione hydrolase: ggt (CWM47_18965), ggt (CWM47_23555).
* 3-Aminopropiononitrile => gamma-Glutamyl-beta-aminopropiononitrile. 3-Aminopropiononitrile + L-Glutamate <=> gamma-Glutamyl-beta-aminopropiononitrile + H2O (R03971, EC 2.3.2.2). Catalysed by gamma-glutamyltranspeptidase / glutathione hydrolase: ggt.
* Dhurrin => (S)-4-Hydroxymandelonitrile. Dhurrin + H2O <=> (S)-4-Hydroxymandelonitrile + beta-D-Glucose (R10035, EC 3.2.1.21). Catalysed by beta-glucosidase: CWM47_00100, CWM47_06840; beta-glucosidase: CWM47_13735.
* Glycine <=> L-Serine. 5,10-Methylenetetrahydrofolate + Glycine + H2O <=> Tetrahydrofolate + L-Serine (R00945, EC 2.1.2.1). Catalysed by glycine hydroxymethyltransferase: glyA (CWM47_26195).
* Prunasin => Mandelonitrile. Prunasin + H2O <=> Mandelonitrile + D-Glucose (R02558, EC 3.2.1.21). Catalysed by beta-glucosidase: CWM47_00100, CWM47_06840; beta-glucosidase: CWM47_13735.
* Amygdalin => Prunasin. Prunasin + D-Glucose <=> Amygdalin + H2O (R02985, EC 3.2.1.21). Catalysed by beta-glucosidase: CWM47_00100, CWM47_06840; beta-glucosidase: CWM47_13735.
* Lotaustralin => (2R)-2-Hydroxy-2-methylbutanenitrile. Lotaustralin + H2O <=> (2R)-2-Hydroxy-2-methylbutanenitrile + beta-D-Glucose (R10039, EC 3.2.1.21). Catalysed by beta-glucosidase: CWM47_00100, CWM47_06840; beta-glucosidase: CWM47_13735.
* Linamarin => Acetone cyanohydrin. Linamarin + H2O <=> Acetone cyanohydrin + beta-D-Glucose (R10040, EC 3.2.1.21). Catalysed by beta-glucosidase: CWM47_00100, CWM47_06840; beta-glucosidase: CWM47_13735.
